Cell wall biosynthesis in Butyrivibrio fibrisolvens 16 4
Subsystem of AGORA2 Butyrivibrio fibrisolvens 16 4, a genome-scale metabolic model of Butyrivibrio fibrisolvens 16 4, version 2.01. It holds 30 reactions and 26 genes.

- N-Acetyl-D-muramoyl-L-alanine + Water -> N-Acetyl-D-muramoate + L-alanine in the cytosol. N-acetylmuramoyl-L-alanine amidase (EC 3.5.1.28), encoded by 657324.3.peg.213 or 657324.3.peg.656.
- L-alanine + ATP + UDP-N-acetylmuramate -> ADP + proton + hydrogenphosphate + UDP-N-acetylmuramoyl-L-alanine in the cytosol. UDP-N-acetylmuramoyl-L-alanine synthetase (EC 6.3.2.8), encoded by 657324.3.peg.494.
- ATP + D-Glutamate + UDP-N-acetylmuramoyl-L-alanine -> ADP + proton + hydrogenphosphate + UDP-N-acetylmuramoyl-L-alanyl-D-glutamate in the cytosol. UDP-N-acetylmuramoyl-L-alanyl-D-glutamate synthetase (EC 6.3.2.9), encoded by 657324.3.peg.247 and 657324.3.peg.248.
- meso-2,6-Diaminoheptanedioate + ATP + UDP-N-acetylmuramoyl-L-alanyl-D-glutamate -> ADP + proton + hydrogenphosphate + UDP-N-acetylmuramoyl-L-alanyl-D-gamma-glutamyl-meso-2,6-diaminopimelate in the cytosol. UDP-N-acetylmuramoyl-L-alanyl-D-glutamyl-meso-2,6-diaminopimelate synthetase (EC 6.3.2.13), encoded by 657324.3.peg.2648.
- D-Alanyl-D-alanine + ATP + UDP-N-acetylmuramoyl-L-alanyl-D-gamma-glutamyl-meso-2,6-diaminopimelate -> ADP + proton + hydrogenphosphate + UDP-N-acetylmuramoyl-L-alanyl-D-glutamyl-meso-2,6-diaminopimeloyl-D-alanyl-D-alanine in the cytosol. UDP-N-acetylmuramoyl-L-alanyl-D-glutamyl-meso-2,6-diaminopimeloyl-D-alanyl-D-alanine synthetase (EC 6.3.2.15), encoded by 657324.3.peg.241.
- Undecaprenyl phosphate + UDP-N-acetylmuramoyl-L-alanyl-D-glutamyl-meso-2,6-diaminopimeloyl-D-alanyl-D-alanine -> Undecaprenyl-diphospho-N-acetylmuramoyl-L-alanyl-D-glutamyl-meso-2,6-diaminopimeloyl-D-alanyl-D-alanine + UMP in the cytosol. phospho-N-acetylmuramoyl-pentapeptide-transferase (meso-2,6-diaminopimelate) (EC 2.7.8.13), encoded by 657324.3.peg.1304.
- UDP-N-acetyl-alpha-D-glucosamine(2-) + Undecaprenyl-diphospho-N-acetylmuramoyl-L-alanyl-D-glutamyl-meso-2,6-diaminopimeloyl-D-alanyl-D-alanine -> proton + Undecaprenyl-diphospho-N-acetylmuramoyl-(N-acetylglucosamine)-L-ala-D-glu-meso-2,6-diaminopimeloyl-D-ala-D-ala + UDP in the cytosol. UDP-N-acetylglucosamine-N-acetylmuramyl-(pentapeptide)pyrophosphoryl-undecaprenol N-acetylglucosamine transferase (EC 2.4.1.227), encoded by 657324.3.peg.2643.
- ATP + Ammonium + Undecaprenyl-diphospho-N-acetylmuramoyl-(N-acetylglucosamine)-L-ala-D-glu-meso-2,6-diaminopimeloyl-D-ala-D-ala -> ADP + proton + hydrogenphosphate + Undecaprenyl-diphospho-N-acetylmuramoyl-(N-acetylglucosamine)-L-alanyl-D-glutaminyl-meso-2,6-diaminopimeloyl-D-alanyl-D-alanine in the cytosol. glutamine synthetase (uaagmda) (EC 6.3.1.2), encoded by 657324.3.peg.1329.
- Peptidoglycan polymer (n-1 subunits) + proton + Undecaprenyl-diphospho-N-acetylmuramoyl-(N-acetylglucosamine)-L-ala-D-glu-meso-2,6-diaminopimeloyl-D-ala-D-ala -> Peptidoglycan polymer (n subunits) + Carbon dioxide + Undecaprenyl diphosphate in the cytosol. Peptidoglycan subunit synthesis, encoded by (657324.3.peg.107 and 657324.3.peg.108) or 657324.3.peg.513.
- Water + Undecaprenyl diphosphate -> proton + hydrogenphosphate + Undecaprenyl phosphate in the cytosol. undecaprenyl-diphosphatase (EC 3.6.1.27), encoded by 657324.3.peg.2284.
- UDP-N-acetyl-alpha-D-glucosamine(2-) + Undecaprenyl phosphate -> UMP + Undecaprenyl diphospho N-acetyl-glucosamine in the cytosol. UDP-N-acetylglucosamine:undecaprenylphosphate N-acetylglucosamine -1-phosphate transferase (EC 2.7.8.33), no gene assigned.
- Water + 30 UDP-N-acetyl-D-galactosamine(2-) + 30 UDPglucose <-> minor teichoic acid (acetylgalactosamine glucose phosphate, n=30) + 30 UDP + 30 UMP in the cytosol. Minor teichoic acid synthesis (n=30), no gene assigned.
- UDP-N-acetylmuramoyl-L-alanyl-gamma-D-glutamyl-L-lysyl-D-alanyl-D-alanine + Undecaprenyl phosphate -> Undecaprenyl-diphospho-N-acetylmuramoyl-L-alanyl-gamma-D-glutamyl-L-lysyl-D-alanyl-D-alanine + UMP in the cytosol. phospho-N-acetylmuramoyl-pentapeptide-transferase (gamma-glutamate) (EC 2.7.8.13), encoded by 657324.3.peg.1304.
- Undecaprenyl-diphospho-N-acetylmuramoyl-L-alanyl-gamma-D-glutamyl-L-lysyl-D-alanyl-D-alanine + UDP-N-acetyl-alpha-D-glucosamine(2-) -> proton + Undecaprenyl-diphospho-N-acetylmuramoyl-(N-acetylglucosamine)-L-alanyl-gamma-D-glutamyl-L-lysyl-D-alanyl-D-alanine + UDP in the cytosol. UDP-N-acetylglucosamine-N-acetylmuramyl-(pentapeptide)pyrophosphoryl-undecaprenol N-acetylglucosamine transferase (EC 2.4.1.227), encoded by 657324.3.peg.2643.
- ATP + Ammonium + Undecaprenyl-diphospho-N-acetylmuramoyl-(N-acetylglucosamine)-L-alanyl-gamma-D-glutamyl-L-lysyl-D-alanyl-D-alanine -> ADP + proton + hydrogenphosphate + Undecaprenyl-diphospho-N-acetylmuramoyl-(N-acetylglucosamine)-L-alanyl-D-isoglutaminyl-L-lysyl-D-alanyl-D-alanine in the cytosol. glutamine synthetase (uaaGgla) (EC 6.3.1.2), encoded by 657324.3.peg.1329.
- Peptidoglycan polymer (n-1 subunits) + Prenol-45n teichoic acid-alanine substituted <-> glycerol teichoic acid (n=45), linked, D-ala substituted + Undecaprenyl phosphate in the cytosol. Teichoic acid D-alanine substituted export, encoded by 657324.3.peg.2422 and 657324.3.peg.2425 and 657324.3.peg.2919 and 657324.3.peg.336.
- Peptidoglycan polymer (n-1 subunits) + Prenol-45n teichoic acid-glucose substituted <-> glycerol teichoic acid (n=45), linked, glucose substituted + Undecaprenyl phosphate in the cytosol. Teichoic acid glucose substituted export, encoded by 657324.3.peg.2422 and 657324.3.peg.2425 and 657324.3.peg.2919 and 657324.3.peg.336.
- Peptidoglycan polymer (n-1 subunits) + Prenol-45n teichoic acid <-> glycerol teichoic acid (n=45), linked, unsubstituted + Undecaprenyl phosphate in the cytosol. Teichoic acid unsubstituted export, encoded by 657324.3.peg.2422 and 657324.3.peg.2425 and 657324.3.peg.2919 and 657324.3.peg.336.
- N-Acetyl-beta-D-mannosaminyl-1,4-N-acetyl-D- glucosaminyldiphosphoundecaprenol + 45 CDPglycerol <-> 45 CMP + 45 proton + Prenol-45n teichoic acid in the cytosol. CDP-glycerol polyglycerophosphate glycerophosphotransferase, no gene assigned.
- 45 D-alanine + 45 ATP + Prenol-45n teichoic acid -> 45 AMP + 45 Water + 45 Diphosphate + Prenol-45n teichoic acid-alanine substituted in the cytosol. D-alanine-polyphosphoribitol ligase, no gene assigned.
- Prenol-45n teichoic acid + 45 UDPglucose <-> 45 proton + Prenol-45n teichoic acid-glucose substituted + 45 UDP in the cytosol. Polyglycerol-phosphate alpha-glucosyltransferase, no gene assigned.
- Acetyl-CoA + D-Glucosamine 1-phosphate -> N-Acetyl-D-glucosamine 1-phosphate + Coenzyme A + proton in the cytosol. glucosamine-1-phosphate N-acetyltransferase (EC 2.3.1.157), encoded by 657324.3.1484_4_5.peg.
- ATP + Ammonium + Undecaprenyl-diphospho-N-acetylmuramoyl-(N-acetylglucosamine)-L-alanyl-D-glutamyl-L-lysyl-D-alanyl-D-alanine -> ADP + proton + hydrogenphosphate + Undecaprenyl-diphospho-N-acetylmuramoyl-(N-acetylglucosamine)-L-alanyl-D-glutaminyl-L-lysyl-D-alanyl-D-alanine in the cytosol. glutamine synthetase (uaaAgld) (EC 6.3.1.2), encoded by 657324.3.peg.1329.
- Glycerol 3-phosphate + fa6coa,Iso-C16:0 CoA Isohexadecanoyl-CoA <-> 1-hexadecanoyl-sn-glycerol 3-phosphate + Coenzyme A in the cytosol. Hexadecanoyl(palmitoyl)-glycerol-3-phosphate O-acyltransferase, encoded by 657324.3.peg.1815 and 657324.3.peg.1849 and 657324.3.peg.1850.
- D-Glucosamine 1-phosphate <-> D-Glucosamine 6-phosphate in the cytosol. phosphoglucosamine mutase (EC 5.4.2.10), encoded by 657324.3.2583_3.peg.
- Glycerol 3-phosphate + Stearoyl-CoA (n-C18:0CoA) -> 1-octadecanoyl-sn-glycerol 3-phosphate + Coenzyme A in the cytosol. Stearoyl-glycerol-3-phosphate O-acyltransferase, encoded by 657324.3.peg.1815 and 657324.3.peg.1849 and 657324.3.peg.1850.
- Glycerol 3-phosphate + Tetradecanoyl-CoA (n-C14:0CoA) <-> 1-tetradecanoyl-sn-glycerol 3-phosphate + Coenzyme A in the cytosol. Tetradecanoyl-CoA(myristoyl)-glycerol-3-phosphate O-acyltransferase, encoded by 657324.3.peg.1815 and 657324.3.peg.1849 and 657324.3.peg.1850.
- dTDP-4-dehydro-6-deoxy-alpha-D-glucose(2-) -> dTDP-4-dehydro-6-deoxy-L-mannose(2-) in the cytosol. DTDP-4-Dehydrorhamnose 3, 5-Epimerase (EC 5.1.3.13), encoded by 657324.3.peg.2351 or 657324.3.peg.2573.
- proton + Nicotinamide adenine dinucleotide phosphate - reduced + UDP-N-acetyl-3-O-(1-carboxyvinyl)-D-glucosamine -> Nicotinamide adenine dinucleotide phosphate + UDP-N-acetylmuramate in the cytosol. UDP-N-acetylenolpyruvoylglucosamine reductase (EC 1.1.1.158), encoded by 657324.3.peg.116.
- Farnesyl diphosphate + 8 Isopentenyl diphosphate -> 8 Diphosphate + Undecaprenyl diphosphate in the cytosol. Undecaprenyl diphosphate synthase (EC 2.5.1.31), no gene assigned.